Polyunsaturated fatty acid biosynthesis in Muntiacus reevesi

Class: Lipid metabolism. Proteins placed by automatic annotation (unreviewed entries).

Member: very-long-chain 3-oxoacyl-CoA synthase (EC 2.3.1.199). Genes: ELOVL3 (FD755_006463, A0A5J5MY67)
  a very-long-chain acyl-CoA + malonyl-CoA + H(+) = a very-long-chain 3-oxoacyl-CoA + CO2 + CoA [RHEA:32727]
Member: acyl-CoA (8-3)-desaturase (EC 1.14.19.44). Genes: FD755_010863 (A0A5N3XRD4)
  (8Z,11Z,14Z,17Z)-eicosatetraenoyl-CoA + 2 Fe(II)-[cytochrome b5] + O2 + 2 H(+) = (5Z,8Z,11Z,14Z,17Z)-eicosapentaenoyl-CoA + 2 Fe(III)-[cytochrome b5] + 2 H2O [RHEA:46420]
  (8Z,11Z,14Z)-eicosatrienoyl-CoA + 2 Fe(II)-[cytochrome b5] + O2 + 2 H(+) = (5Z,8Z,11Z,14Z)-eicosatetraenoyl-CoA + 2 Fe(III)-[cytochrome b5] + 2 H2O [RHEA:46424]
  (11E)-octadecenoyl-CoA + 2 Fe(II)-[cytochrome b5] + O2 + 2 H(+) = (5Z,11E)-octadecadienoyl-CoA + 2 Fe(III)-[cytochrome b5] + 2 H2O [RHEA:46060]
Member: acyl-CoA 6-desaturase (EC 1.14.19.3). Genes: FD755_016861 (A0A5N3XHK2)
  (9Z,12Z)-octadecadienoyl-CoA + 2 Fe(II)-[cytochrome b5] + O2 + 2 H(+) = (6Z,9Z,12Z)-octadecatrienoyl-CoA + 2 Fe(III)-[cytochrome b5] + 2 H2O [RHEA:47140]
  (9Z,12Z,15Z)-octadecatrienoyl-CoA + 2 Fe(II)-[cytochrome b5] + O2 + 2 H(+) = (6Z,9Z,12Z,15Z)-octadecatetraenoyl-CoA + 2 Fe(III)-[cytochrome b5] + 2 H2O [RHEA:47144]
  (9Z,12Z,15Z,18Z,21Z)-tetracosapentaenoyl-CoA + 2 Fe(II)-[cytochrome b5] + O2 + 2 H(+) = (6Z,9Z,12Z,15Z,18Z,21Z)-tetracosahexaenoyl-CoA + 2 Fe(III)-[cytochrome b5] + 2 H2O [RHEA:36999]
  (11E)-octadecenoyl-CoA + 2 Fe(II)-[cytochrome b5] + O2 + 2 H(+) = (6Z,11E)-octadecadienoyl-CoA + 2 Fe(III)-[cytochrome b5] + 2 H2O [RHEA:46064]
  (11Z,14Z)-eicosadienoyl-CoA + 2 Fe(II)-[cytochrome b5] + O2 + 2 H(+) = (8Z,11Z,14Z)-eicosatrienoyl-CoA + 2 Fe(III)-[cytochrome b5] + 2 H2O [RHEA:39567]
  (11Z,14Z,17Z)-eicosatrienoyl-CoA + 2 Fe(II)-[cytochrome b5] + O2 + 2 H(+) = (8Z,11Z,14Z,17Z)-eicosatetraenoyl-CoA + 2 Fe(III)-[cytochrome b5] + 2 H2O [RHEA:39571]
Member: acyl-CoA 6-desaturase (EC 1.14.19.3). Genes: FD755_011492 (A0A5N3XT29)
  (9Z,12Z,15Z)-octadecatrienoyl-CoA + 2 Fe(II)-[cytochrome b5] + O2 + 2 H(+) = (6Z,9Z,12Z,15Z)-octadecatetraenoyl-CoA + 2 Fe(III)-[cytochrome b5] + 2 H2O [RHEA:47144]
  (9Z,12Z)-octadecadienoyl-CoA + 2 Fe(II)-[cytochrome b5] + O2 + 2 H(+) = (6Z,9Z,12Z)-octadecatrienoyl-CoA + 2 Fe(III)-[cytochrome b5] + 2 H2O [RHEA:47140]
  (11E)-octadecenoyl-CoA + 2 Fe(II)-[cytochrome b5] + O2 + 2 H(+) = (6Z,11E)-octadecadienoyl-CoA + 2 Fe(III)-[cytochrome b5] + 2 H2O [RHEA:46064]
  (11Z,14Z,17Z)-eicosatrienoyl-CoA + 2 Fe(II)-[cytochrome b5] + O2 + 2 H(+) = (8Z,11Z,14Z,17Z)-eicosatetraenoyl-CoA + 2 Fe(III)-[cytochrome b5] + 2 H2O [RHEA:39571]
  (9Z,12Z,15Z,18Z,21Z)-tetracosapentaenoyl-CoA + 2 Fe(II)-[cytochrome b5] + O2 + 2 H(+) = (6Z,9Z,12Z,15Z,18Z,21Z)-tetracosahexaenoyl-CoA + 2 Fe(III)-[cytochrome b5] + 2 H2O [RHEA:36999]
  (11Z,14Z)-eicosadienoyl-CoA + 2 Fe(II)-[cytochrome b5] + O2 + 2 H(+) = (8Z,11Z,14Z)-eicosatrienoyl-CoA + 2 Fe(III)-[cytochrome b5] + 2 H2O [RHEA:39567]
Other members. Genes: FD755_016972 (A0A5N3X9E9), FD755_016974 (A0A5N3XA85), FD755_010862 (A0A5N3XQV6)
